CDP-diacylglycerol biosynthesis in Staphylococcus pseudintermedius

Class: Phospholipid metabolism. Proteins placed by automatic annotation (unreviewed entries).

Sub-pathway: CDP-diacylglycerol from sn-glycerol 3-phosphate
Step 3 of 3: phosphatidate cytidylyltransferase (EC 2.7.7.41). Genes: EGV54_04545 (A0A8H9BU60)
  a 1,2-diacyl-sn-glycero-3-phosphate + CTP + H(+) = a CDP-1,2-diacyl-sn-glycerol + diphosphate [RHEA:16229]
